MapMan bin: Amino acid metabolism > biosynthesis > shikimate family > shikimate pathway > 5-enolpyruvyl-shikimate 3-phosphate (EPSP) synthase
Species: Ostreococcus lucimarinus
Database: MapMan bin assignment (Mercator4 X4, Ensembl Plants 39)
Identifier: 4.1.5.1.5
Parent bin: Amino acid metabolism > biosynthesis > shikimate family > shikimate pathway

Genes assigned to this bin (1):
- OSTLU_43874 (hypothetical protein)
